Fatty acid biosynthesis in Malus domestica

Class: Lipid metabolism. Proteins placed by automatic annotation (unreviewed entries).

Member: beta-ketoacyl-[acyl-carrier-protein] synthase III (EC 2.3.1.180). Genes: DVH24_031696 (A0A498J0U4), DVH24_021013 (A0A498J932)
  malonyl-[ACP] + acetyl-CoA + H(+) = 3-oxobutanoyl-[ACP] + CO2 + CoA [RHEA:12080]
Member: 3-oxoacyl-[acyl-carrier-protein] reductase (EC 1.1.1.100). Genes: DVH24_041004 (A0A498ICX3)
  a (3R)-hydroxyacyl-[ACP] + NADP(+) = a 3-oxoacyl-[ACP] + NADPH + H(+) [RHEA:17397]
Member: very-long-chain 3-oxoacyl-CoA synthase (EC 2.3.1.199). Genes: CER6 (A0A0A0RIS3), DVH24_007414 (A0A498HFA5), DVH24_013404 (A0A498HGQ4), DVH24_025491 (A0A498HMN9), DVH24_012166 (A0A498HRB5), DVH24_012898 (A0A498HSF8), DVH24_012726 (A0A498HST4), DVH24_029220 (A0A498HV19), DVH24_001742 (A0A498I7R4), DVH24_040459 (A0A498IAX3), DVH24_032764 (A0A498IMN3), DVH24_037699 (A0A498J131), DVH24_020340 (A0A498J9D1), DVH24_020226 (A0A498JBL6), DVH24_033238 (A0A498JF08), DVH24_024069 (A0A498JHK0), DVH24_024068 (A0A498JKC5), DVH24_024066 (A0A498JL92), DVH24_021462 (A0A498JW96), DVH24_038733 (A0A498K853), DVH24_022654 (A0A498KK00), DVH24_017845 (A0A498KKD7), DVH24_005414 (A0A498KKE2), DVH24_023172 (A0A498KMN8), DVH24_023168 (A0A498KRB6), DVH24_023169 (A0A498KTH6)
  a very-long-chain acyl-CoA + malonyl-CoA + H(+) = a very-long-chain 3-oxoacyl-CoA + CO2 + CoA [RHEA:32727]
Member: very-long-chain (3R)-3-hydroxyacyl-CoA dehydratase (EC 4.2.1.134). Genes: DVH24_021259 (A0A498HTH0), DVH24_032780 (A0A498IMB7), DVH24_014458 (A0A498KQ68)
  a very-long-chain (3R)-3-hydroxyacyl-CoA = a very-long-chain (2E)-enoyl-CoA + H2O [RHEA:45812]
Other members. Genes: DVH24_034862 (A0A498IIY5), DVH24_032013 (A0A498J3A5), DVH24_001391 (A0A498K194), DVH24_038717 (A0A498KG38), DVH24_023170 (A0A498KNE0)
